Valine, leucine and isoleucine degradation - Paraburkholderia dioscoreae
KEGG pathway pdio00280
Organism: Paraburkholderia dioscoreae (Prokaryotes > Bacteria > Betaproteobacteria > Paraburkholderia)
Genes are placed on KEGG's reference pathway by orthology. The organism may not use every step.
Class: Metabolism > Amino acid metabolism

[Leucine degradation, leucine => acetoacetate + acetyl-CoA (module M00036, partly present)]
1. L-Leucine <=> 4-Methyl-2-oxopentanoate. L-Leucine + 2-Oxoglutarate <=> 4-Methyl-2-oxopentanoate + L-Glutamate (R01090, EC 2.6.1.42). Catalysed by branched-chain amino acid aminotransferase: ilvE (PDMSB3_3087.1), ilvE (PDMSB3_3685).
2. 4-Methyl-2-oxopentanoate + Enzyme N6-(lipoyl)lysine => [Dihydrolipoyllysine-residue (2-methylpropanoyl)transferase] S-(3-methylbutanoyl)dihydrolipoyllysine. Reaction R07601 then R07602. No gene is listed for this step.
3. [Dihydrolipoyllysine-residue (2-methylpropanoyl)transferase] S-(3-methylbutanoyl)dihydrolipoyllysine => 3-Methylbutanoyl-CoA + Enzyme N6-(dihydrolipoyl)lysine. Reaction R04097. No gene is listed for this step.
4. Enzyme N6-(dihydrolipoyl)lysine => Enzyme N6-(lipoyl)lysine. Enzyme N6-(dihydrolipoyl)lysine + NAD+ <=> Enzyme N6-(lipoyl)lysine + NADH + H+ (R07618, EC 1.8.1.4). Catalysed by dihydrolipoyl dehydrogenase: odhL (PDMSB3_1705), lpd (PDMSB3_2810.1), PDMSB3_2876.
5. From the product of step 3: 3-Methylbutanoyl-CoA => 3-Methylcrotonyl-CoA. 3-Methylbutanoyl-CoA + FAD <=> 3-Methylcrotonyl-CoA + FADH2 (R04095, EC 1.3.8.4, 1.3.8.7). Catalysed by acyl-CoA dehydrogenase: PDMSB3_0321.1, mmgC (PDMSB3_0332.1), PDMSB3_0488.1, PDMSB3_1028, PDMSB3_1069, PDMSB3_1070, PDMSB3_1348, PDMSB3_1746, PDMSB3_1807, PDMSB3_2349.1, PDMSB3_2390.1, PDMSB3_3186.1; isovaleryl-CoA dehydrogenase: bcd (PDMSB3_2194.1).
6. 3-Methylcrotonyl-CoA => 3-Methylglutaconyl-CoA. ATP + 3-Methylcrotonyl-CoA + HCO3- <=> ADP + Orthophosphate + 3-Methylglutaconyl-CoA (R04138, EC 6.4.1.4). Catalysed by 3-methylcrotonyl-CoA carboxylase alpha subunit: accA (PDMSB3_1754), accA (PDMSB3_2191.1); 3-methylcrotonyl-CoA carboxylase beta subunit: PDMSB3_1753, PDMSB3_2193.1.
7. 3-Methylglutaconyl-CoA <=> (S)-3-Hydroxy-3-methylglutaryl-CoA. (S)-3-Hydroxy-3-methylglutaryl-CoA <=> 3-Methylglutaconyl-CoA + H2O (R02085, EC 4.2.1.18). Catalysed by methylglutaconyl-CoA hydratase: PDMSB3_2192.1.
8. (S)-3-Hydroxy-3-methylglutaryl-CoA => Acetoacetate. (S)-3-Hydroxy-3-methylglutaryl-CoA <=> Acetyl-CoA + Acetoacetate (R01360, EC 4.1.3.4). Catalysed by hydroxymethylglutaryl-CoA lyase: liuE (PDMSB3_0268).

[Further reactions]
  (S)-2-Methylbutanoyl-CoA => 2-Methylbut-2-enoyl-CoA. (S)-2-Methylbutanoyl-CoA + Acceptor <=> 2-Methylbut-2-enoyl-CoA + Reduced acceptor (R03172, EC 1.3.8.1, 1.3.8.7). Catalysed by butyryl-CoA dehydrogenase: mmgC (PDMSB3_0281); acyl-CoA dehydrogenase: PDMSB3_0321.1, mmgC, PDMSB3_0488.1, PDMSB3_1028, PDMSB3_1069, PDMSB3_1070, PDMSB3_1348, PDMSB3_1746, PDMSB3_1807, PDMSB3_2349.1, PDMSB3_2390.1, PDMSB3_3186.1.
  2-Methylbut-2-enoyl-CoA => (2S,3S)-3-Hydroxy-2-methylbutanoyl-CoA. (2S,3S)-3-Hydroxy-2-methylbutanoyl-CoA <=> 2-Methylbut-2-enoyl-CoA + H2O (R04204, EC 4.2.1.17). Catalysed by enoyl-CoA hydratase: fadB (PDMSB3_2550), paaF (PDMSB3_3912).
  2-Methylacetoacetyl-CoA => Propanoyl-CoA + Acetyl-CoA. Propanoyl-CoA + Acetyl-CoA <=> CoA + 2-Methylacetoacetyl-CoA (R00927, EC 2.3.1.16). Catalysed by acetyl-CoA acyltransferase: fadA (PDMSB3_0501), fadA (PDMSB3_2053), atoB (PDMSB3_2364.1).
  Acetyl-CoA <=> Acetoacetyl-CoA. 2 Acetyl-CoA <=> CoA + Acetoacetyl-CoA (R00238, EC 2.3.1.16, 2.3.1.9). Catalysed by acetyl-CoA C-acetyltransferase: fadA, thlA (PDMSB3_0283), bktB (PDMSB3_1066), PDMSB3_1737, PDMSB3_1751, yqeF (PDMSB3_1954), atoB (PDMSB3_1960), thlA (PDMSB3_2650.1), bktB (PDMSB3_3067.1); acetyl-CoA acyltransferase: fadA, atoB.
  2-Methylpropanoyl-CoA => 2-Methylprop-2-enoyl-CoA. 2-Methylpropanoyl-CoA + Acceptor <=> 2-Methylprop-2-enoyl-CoA + Reduced acceptor (R02661, EC 1.3.8.1, 1.3.8.7). Catalysed by butyryl-CoA dehydrogenase: mmgC; acyl-CoA dehydrogenase: PDMSB3_0321.1, mmgC, PDMSB3_0488.1, PDMSB3_1028, PDMSB3_1069, PDMSB3_1070, PDMSB3_1348, PDMSB3_1746, PDMSB3_1807, PDMSB3_2349.1, PDMSB3_2390.1, PDMSB3_3186.1.
  2-Methylprop-2-enoyl-CoA => (S)-3-Hydroxyisobutyryl-CoA. 2-Methylprop-2-enoyl-CoA + H2O <=> (S)-3-Hydroxyisobutyryl-CoA (R04224, EC 4.2.1.17). Catalysed by enoyl-CoA hydratase: fadB, paaF.
  (S)-3-Hydroxyisobutyrate <=> (S)-Methylmalonate semialdehyde. (S)-3-Hydroxyisobutyrate + NAD+ <=> (S)-Methylmalonate semialdehyde + NADH + H+ (R05066, EC 1.1.1.31). Catalysed by 3-hydroxyisobutyrate dehydrogenase: PDMSB3_0984.1, PDMSB3_2022.1, PDMSB3_2176.1.
  (S)-Methylmalonate semialdehyde => Methylmalonate. (S)-Methylmalonate semialdehyde + NAD+ + H2O <=> Methylmalonate + NADH + H+ (R03869, EC 1.2.1.3). Catalysed by aldehyde dehydrogenase (NAD+): ald (PDMSB3_0340.1), dhaS (PDMSB3_0839.1), PDMSB3_0963.1, puuC (PDMSB3_0992), PDMSB3_1704.1, betB (PDMSB3_2125.1), ald (PDMSB3_2179.1), ald (PDMSB3_2411), PDMSB3_3018.1.
  3-Methylcrotonyl-CoA <=> 3-Hydroxyisovaleryl-CoA. 3-Hydroxyisovaleryl-CoA <=> 3-Methylcrotonyl-CoA + H2O (R04137, EC 4.2.1.17). Catalysed by enoyl-CoA hydratase: fadB, paaF.
  Acetoacetate <=> Acetoacetyl-CoA. Succinyl-CoA + Acetoacetate <=> Succinate + Acetoacetyl-CoA (R00410, EC 2.8.3.5). Catalysed by 3-oxoacid CoA-transferase subunit A: atoD (PDMSB3_3060); 3-oxoacid CoA-transferase subunit B: atoA (PDMSB3_3059).
  L-Valine <=> 3-Methyl-2-oxobutanoic acid. L-Valine + 2-Oxoglutarate <=> 3-Methyl-2-oxobutanoic acid + L-Glutamate (R01214, EC 2.6.1.42). Catalysed by branched-chain amino acid aminotransferase: ilvE.
  2-Methyl-3-oxopropanoate => Propanoyl-CoA. 2-Methyl-3-oxopropanoate + CoA + NAD+ <=> Propanoyl-CoA + CO2 + NADH + H+ (R00922, EC 1.2.1.27). Catalysed by malonate-semialdehyde dehydrogenase (acetylating) / methylmalonate-semialdehyde dehydrogenase: bauC (PDMSB3_1105.1), mmsA (PDMSB3_2023.1), bauC (PDMSB3_4319).
  L-Isoleucine <=> (S)-3-Methyl-2-oxopentanoic acid. L-Isoleucine + 2-Oxoglutarate <=> (S)-3-Methyl-2-oxopentanoic acid + L-Glutamate (R02199, EC 2.6.1.42). Catalysed by branched-chain amino acid aminotransferase: ilvE.
  L-3-Aminoisobutanoate <=> (S)-Methylmalonate semialdehyde. L-Alanine + (S)-Methylmalonate semialdehyde <=> Pyruvate + L-3-Aminoisobutanoate (R04187, EC 2.6.1.18). Catalysed by beta-alanine--pyruvate transaminase: bauA (PDMSB3_2707.1).

[Other genes on the map]
  PDMSB3_0316.1: Acyl-CoA dehydrogenase [K00255; EC 1.3.8.8]
  PDMSB3_2180.1: Beta-hydroxyacid dehydrogenase, 3-hydroxyisobutyrate dehydrogenase
